Cysteine and methionine metabolism - Brenneria nigrifluens
KEGG pathway bng00270
Organism: Brenneria nigrifluens (Prokaryotes > Bacteria > Enterobacteria > Brenneria)
The steps and any description are KEGG's general ones. This genome's genes are matched to them by orthology.
Class: Metabolism > Amino acid metabolism

Cysteine and methionine are sulfur-containing amino acids. Cysteine is synthesized from serine through different pathways in different organism groups. In bacteria and plants, cysteine is converted from serine (via acetylserine) by transfer of hydrogen sulfide. In animals, methionine-derived homocysteine is used as sulfur source and its condensation product with serine (cystathionine) is converted to cysteine. Cysteine is metabolized to pyruvate in multiple routes. Methionine is an essential amino acid, which animals cannot synthesize. In bacteria and plants, methionine is synthesized from aspartate. S-Adenosylmethionine (SAM), synthesized from methionine and ATP, is a methyl group donor in many important transfer reactions including DNA methylation for regulation of gene expression. SAM may also be used to regenerate methionine in the methionine salvage pathway.

Methionine salvage pathway (module M00034, complete in this genome):
1. L-Methionine => S-Adenosyl-L-methionine. Orthophosphate + Diphosphate + S-Adenosyl-L-methionine <=> ATP + L-Methionine + H2O (R00177, EC 2.5.1.6). Catalysed by S-adenosylmethionine synthetase: metK (EH206_02980).
2. S-Adenosyl-L-methionine => S-Adenosylmethioninamine. S-Adenosyl-L-methionine + H+ <=> S-Adenosylmethioninamine + CO2 (R00178, EC 4.1.1.50). Catalysed by S-adenosylmethionine decarboxylase: EH206_05440.
3. S-Adenosylmethioninamine => 5'-Methylthioadenosine. S-Adenosylmethioninamine + Putrescine <=> 5'-Methylthioadenosine + Spermidine (R01920, EC 2.5.1.16). Catalysed by spermidine synthase: EH206_05445.
4. 5'-Methylthioadenosine => 5-Methylthio-D-ribose. 5'-Methylthioadenosine + H2O <=> Adenine + 5-Methylthio-D-ribose (R01401, EC 3.2.2.9). Catalysed by adenosylhomocysteine nucleosidase: mtnN (EH206_05565).
5. 5-Methylthio-D-ribose => S-Methyl-5-thio-D-ribose 1-phosphate. ATP + 5-Methylthio-D-ribose <=> ADP + S-Methyl-5-thio-D-ribose 1-phosphate (R04143, EC 2.7.1.100). Catalysed by 5-methylthioribose kinase: EH206_04710.
Alternative to steps 4-5: 5'-Methylthioadenosine => S-Methyl-5-thio-D-ribose 1-phosphate. 5'-Methylthioadenosine + Orthophosphate <=> Adenine + S-Methyl-5-thio-D-ribose 1-phosphate (R01402, EC 2.4.2.28). Catalysed by purine-nucleoside/S-methyl-5'-thioadenosine phosphorylase / adenosine deaminase: pgeF (EH206_05295).
6. S-Methyl-5-thio-D-ribose 1-phosphate <=> S-Methyl-5-thio-D-ribulose 1-phosphate (R04420, EC 5.3.1.23). Catalysed by methylthioribose-1-phosphate isomerase: mtnA (EH206_04705).
7. S-Methyl-5-thio-D-ribulose 1-phosphate => 2,3-Diketo-5-methylthiopentyl-1-phosphate. S-Methyl-5-thio-D-ribulose 1-phosphate <=> 2,3-Diketo-5-methylthiopentyl-1-phosphate + H2O (R07392, EC 4.2.1.109). Catalysed by methylthioribulose-1-phosphate dehydratase: EH206_04665.
8. 2,3-Diketo-5-methylthiopentyl-1-phosphate => 2-Hydroxy-3-keto-5-methylthiopentenyl-1-phosphate. Reaction R07393. No gene is listed for this step.
9. 2-Hydroxy-3-keto-5-methylthiopentenyl-1-phosphate => 1,2-Dihydroxy-5-(methylthio)pent-1-en-3-one. Reaction R07394. No gene is listed for this step.
Alternative to steps 8-9: 2,3-Diketo-5-methylthiopentyl-1-phosphate => 1,2-Dihydroxy-5-(methylthio)pent-1-en-3-one. 2,3-Diketo-5-methylthiopentyl-1-phosphate + H2O <=> 1,2-Dihydroxy-5-(methylthio)pent-1-en-3-one + Orthophosphate (R07395, EC 3.1.3.77). Catalysed by enolase-phosphatase E1: mtnC (EH206_04670).
10. 1,2-Dihydroxy-5-(methylthio)pent-1-en-3-one => 4-Methylthio-2-oxobutanoic acid. 1,2-Dihydroxy-5-(methylthio)pent-1-en-3-one + Oxygen <=> 4-Methylthio-2-oxobutanoic acid + Formate (R07364, EC 1.13.11.54). Catalysed by 1,2-dihydroxy-3-keto-5-methylthiopentene dioxygenase: EH206_04675, EH206_07215.
11. 4-Methylthio-2-oxobutanoic acid => L-Methionine. 4-Methylthio-2-oxobutanoic acid + L-Glutamate <=> L-Methionine + 2-Oxoglutarate (R07396, EC 2.6.1.57). Catalysed by aromatic-amino-acid transaminase: EH206_03850.

Methionine biosynthesis, aspartate => homoserine => methionine (module M00017, complete in this genome):
1. L-Aspartate => 4-Phospho-L-aspartate. ATP + L-Aspartate <=> ADP + 4-Phospho-L-aspartate (R00480, EC 2.7.2.4). Catalysed by aspartate kinase: lysC (EH206_02500); bifunctional aspartokinase / homoserine dehydrogenase 1: EH206_03150; bifunctional aspartokinase / homoserine dehydrogenase 2: EH206_21350.
2. 4-Phospho-L-aspartate => L-Aspartate 4-semialdehyde. L-Aspartate 4-semialdehyde + Orthophosphate + NADP+ <=> 4-Phospho-L-aspartate + NADPH + H+ (R02291, EC 1.2.1.11). Catalysed by aspartate-semialdehyde dehydrogenase: asd (EH206_01585).
3. L-Aspartate 4-semialdehyde <=> L-Homoserine. L-Homoserine + NAD+ <=> L-Aspartate 4-semialdehyde + NADH + H+ (R01773, EC 1.1.1.3). Catalysed by bifunctional aspartokinase / homoserine dehydrogenase 1: EH206_03150; bifunctional aspartokinase / homoserine dehydrogenase 2: EH206_21350. Alternatively: L-Homoserine + NADP+ <=> L-Aspartate 4-semialdehyde + NADPH + H+ (R01775, EC 1.1.1.3). Catalysed by bifunctional aspartokinase / homoserine dehydrogenase 1: EH206_03150; bifunctional aspartokinase / homoserine dehydrogenase 2: EH206_21350.
4. L-Homoserine <=> O-Succinyl-L-homoserine. Succinyl-CoA + L-Homoserine <=> CoA + O-Succinyl-L-homoserine (R01777, EC 2.3.1.46). Catalysed by homoserine O-acetyltransferase/O-succinyltransferase: metX (EH206_07275); homoserine O-succinyltransferase/O-acetyltransferase: EH206_02450.
5. O-Succinyl-L-homoserine => L-Cystathionine. O-Succinyl-L-homoserine + L-Cysteine <=> L-Cystathionine + Succinate (R03260, EC 2.5.1.48). Catalysed by cystathionine gamma-synthase: EH206_21355.
6. From the product of step 3: L-Homoserine => O-Phospho-L-homoserine. ATP + L-Homoserine <=> ADP + O-Phospho-L-homoserine (R01771, EC 2.7.1.39). Catalysed by homoserine kinase: EH206_03155.
7. O-Phospho-L-homoserine => L-Cystathionine. Reaction R13363. No gene is listed for this step.
8. L-Cystathionine => L-Homocysteine. L-Cystathionine + H2O <=> L-Homocysteine + Ammonia + Pyruvate (R01286, EC 4.4.1.13). Catalysed by cysteine-S-conjugate beta-lyase: EH206_20545; cysteine-S-conjugate beta-lyase: EH206_00200, EH206_14890.
9. L-Homocysteine => L-Methionine. 5-Methyltetrahydrofolate + L-Homocysteine <=> Tetrahydrofolate + L-Methionine (R00946, EC 2.1.1.13). Catalysed by 5-methyltetrahydrofolate--homocysteine methyltransferase: EH206_02475. Alternatively: 5-Methyltetrahydropteroyltri-L-glutamate + L-Homocysteine <=> Tetrahydropteroyltri-L-glutamate + L-Methionine (R04405, EC 2.1.1.14). Catalysed by 5-methyltetrahydropteroyltriglutamate--homocysteine methyltransferase: EH206_01015.

Cysteine biosynthesis, serine => cysteine (module M00021, complete in this genome):
1. L-Serine <=> O-Acetyl-L-serine. L-Serine + Acetyl-CoA <=> O-Acetyl-L-serine + CoA (R00586, EC 2.3.1.30). Catalysed by serine O-acetyltransferase: EH206_00995, EH206_14250.
2. O-Acetyl-L-serine + Hydrogen sulfide => L-Cysteine. O-Acetyl-L-serine + Hydrogen sulfide <=> L-Cysteine + Acetate (R00897, EC 2.5.1.47). Catalysed by cysteine synthase: EH206_16770, cysK (EH206_18035).

Cysteine biosynthesis, homocysteine + serine => cysteine (module M00338, complete in this genome):
1. L-Serine + L-Homocysteine => L-Cystathionine. L-Serine + L-Homocysteine <=> L-Cystathionine + H2O (R01290, EC 4.2.1.22). Catalysed by cystathionine beta-synthase: EH206_07270.
2. L-Cystathionine <=> L-Cysteine. L-Cystathionine + H2O <=> L-Cysteine + Ammonia + 2-Oxobutanoate (R01001, EC 4.4.1.1). Catalysed by cystathionine gamma-lyase: EH206_07265.

Cysteine biosynthesis, methionine => cysteine (module M00609, partly present):
1. L-Methionine => S-Adenosyl-L-methionine. Reaction R00177 (metK), as in step 1 of module M00034.
2. S-Adenosyl-L-methionine => S-Adenosyl-L-homocysteine. Reaction R10404. No gene is listed for this step.
3. S-Adenosyl-L-homocysteine => S-Ribosyl-L-homocysteine. S-Adenosyl-L-homocysteine + H2O <=> S-Ribosyl-L-homocysteine + Adenine (R00194, EC 3.2.2.9). Catalysed by adenosylhomocysteine nucleosidase: mtnN.
4. S-Ribosyl-L-homocysteine => L-Homocysteine. S-Ribosyl-L-homocysteine <=> (S)-4,5-Dihydroxypentane-2,3-dione + L-Homocysteine (R01291, EC 4.4.1.21). Catalysed by S-ribosylhomocysteine lyase: EH206_05215.
5. L-Homocysteine => L-Cystathionine. Reaction R10305. No gene is listed for this step.
6. L-Cystathionine <=> L-Cysteine. Reaction R01001 (EH206_07265), as in step 2 of module M00338.

Further reactions:
S-Adenosyl-L-methionine => S-Adenosyl-L-homocysteine. S-Adenosyl-L-methionine + DNA cytosine <=> S-Adenosyl-L-homocysteine + 5-Methylcytosine in DNA (R04858, EC 2.1.1.37). Catalysed by DNA (cytosine-5)-methyltransferase 1: EH206_09670, EH206_12420.
Methanethiol => L-Methionine. O-Acetyl-L-homoserine + Methanethiol <=> L-Methionine + Acetate (R00651, EC 2.5.1.49). Catalysed by O-acetylhomoserine (thiol)-lyase: EH206_14730.
S-Adenosyl-L-methionine => N-Acyl-L-homoserine lactone + 5'-Methylthioadenosine. Acyl-[acyl-carrier protein] + S-Adenosyl-L-methionine <=> Acyl-carrier protein + 5'-Methylthioadenosine + N-Acyl-L-homoserine lactone (R08940, EC 2.3.1.184). Catalysed by acyl homoserine lactone synthase: EH206_08210.
1,2-Dihydroxy-5-(methylthio)pent-1-en-3-one => 3-(Methylthio)propanoate. 1,2-Dihydroxy-5-(methylthio)pent-1-en-3-one + Oxygen <=> 3-(Methylthio)propanoate + Formate + CO (R07363, EC 1.13.11.53). Catalysed by 1,2-dihydroxy-3-keto-5-methylthiopentene dioxygenase: EH206_04675, EH206_07215.
L-Homocysteine => L-Methionine. S-Methyl-L-methionine + L-Homocysteine <=> 2 L-Methionine (R11063, EC 2.1.1.10). Catalysed by homocysteine S-methyltransferase: EH206_07850.
L-Homoserine => O-Acetyl-L-homoserine. Acetyl-CoA + L-Homoserine <=> CoA + O-Acetyl-L-homoserine (R01776, EC 2.3.1.31). Catalysed by homoserine O-acetyltransferase/O-succinyltransferase: metX; homoserine O-succinyltransferase/O-acetyltransferase: EH206_02450.
O-Acetyl-L-homoserine => L-Homocysteine. O-Acetyl-L-homoserine + Hydrogen sulfide <=> L-Homocysteine + Acetate (R01287, EC 2.5.1.49). Catalysed by O-acetylhomoserine (thiol)-lyase: EH206_14730.
O-Acetyl-L-homoserine => L-Homocysteine. O-Acetyl-L-homoserine + Thiosulfate + Thioredoxin + H+ <=> L-Homocysteine + Sulfite + Thioredoxin disulfide + Acetate (R02026). Catalysed by cystathionine gamma-synthase: EH206_21355; O-acetylhomoserine (thiol)-lyase: EH206_14730.
O-Acetyl-L-homoserine => L-Cystathionine. O-Acetyl-L-homoserine + L-Cysteine <=> L-Cystathionine + Acetate (R03217, EC 2.5.1.48). Catalysed by cystathionine gamma-synthase: EH206_21355.
O-Succinyl-L-homoserine => 2-Oxobutanoate. O-Succinyl-L-homoserine + H2O <=> 2-Oxobutanoate + Succinate + Ammonia (R00999, EC 2.5.1.48). Catalysed by cystathionine gamma-synthase: EH206_21355.
2-Oxobutanoate <=> (S)-2-Aminobutanoate. (S)-2-Aminobutanoate + 2-Oxoglutarate <=> 2-Oxobutanoate + L-Glutamate (R10991, EC 2.6.1.42). Catalysed by branched-chain amino acid aminotransferase: EH206_07280, EH206_01215.
(S)-2-Aminobutanoate => gamma-L-Glutamyl-L-2-aminobutyrate. ATP + L-Glutamate + (S)-2-Aminobutanoate <=> ADP + Orthophosphate + gamma-L-Glutamyl-L-2-aminobutyrate (R10993, EC 6.3.2.2). Catalysed by glutamate---cysteine ligase: gshA (EH206_05210).
gamma-L-Glutamyl-L-2-aminobutyrate => Ophthalmate. ATP + gamma-L-Glutamyl-L-2-aminobutyrate + Glycine <=> ADP + Orthophosphate + Ophthalmate (R10994, EC 6.3.2.3). Catalysed by glutathione synthase: EH206_02960.
O-Succinyl-L-homoserine => L-Homocysteine. O-Succinyl-L-homoserine + Hydrogen sulfide <=> L-Homocysteine + Succinate (R01288, EC 2.5.1.48). Catalysed by cystathionine gamma-synthase: EH206_21355.
L-Cysteine <=> Pyruvate. L-Cysteine + H2O <=> Hydrogen sulfide + Pyruvate + Ammonia (R00782, EC 4.4.1.1, 4.4.1.13). Catalysed by cystathionine gamma-lyase: EH206_07265; cysteine-S-conjugate beta-lyase: EH206_20545; cysteine-S-conjugate beta-lyase: EH206_00200, EH206_14890.
3-Sulfino-L-alanine => 3-Sulfinylpyruvate. 3-Sulfino-L-alanine + 2-Oxoglutarate <=> 3-Sulfinylpyruvate + L-Glutamate (R02619, EC 2.6.1.1). Catalysed by aspartate aminotransferase: EH206_14745; aspartate aminotransferase: EH206_12775.
Mercaptopyruvate => Pyruvate. Mercaptopyruvate + Thioredoxin <=> Hydrogen sulfide + Pyruvate + Thioredoxin disulfide (R03105, EC 2.8.1.2). Catalysed by thiosulfate/3-mercaptopyruvate sulfurtransferase: EH206_10640, EH206_05950.
L-Cysteine <=> Mercaptopyruvate. L-Cysteine + 2-Oxoglutarate <=> Mercaptopyruvate + Glutamate (R00896, EC 2.6.1.1). Catalysed by aspartate aminotransferase: EH206_14745; aspartate aminotransferase: EH206_12775.
L-Cysteate <=> 3-Sulfopyruvate. L-Cysteate + 2-Oxoglutarate <=> 3-Sulfopyruvate + L-Glutamate (R02433, EC 2.6.1.1). Catalysed by aspartate aminotransferase: EH206_14745; aspartate aminotransferase: EH206_12775.
L-Cysteate => HSO3- + Pyruvate. L-Cysteate + H2O <=> Pyruvate + HSO3- + Ammonia (R07634, EC 4.4.1.25). Catalysed by L-cysteate sulfo-lyase: EH206_14450, EH206_10630.
L-Cysteine <=> D-Cysteine (R00903, EC 5.1.1.10). Catalysed by amino-acid racemase: EH206_15835.
L-Cystine => Thiocysteine. L-Cystine + H2O <=> Pyruvate + Ammonia + Thiocysteine (R02408, EC 4.4.1.1, 4.4.1.13). Catalysed by cystathionine gamma-lyase: EH206_07265; cysteine-S-conjugate beta-lyase: EH206_20545; cysteine-S-conjugate beta-lyase: EH206_00200, EH206_14890.
L-Serine => Dehydroalanine. L-Serine <=> Dehydroalanine + H2O (R00590, EC 4.3.1.17). Catalysed by L-serine dehydratase: EH206_11620, EH206_06410.
O-Phospho-L-serine <=> 3-Phosphonooxypyruvate. O-Phospho-L-serine + 2-Oxoglutarate <=> 3-Phosphonooxypyruvate + L-Glutamate (R04173, EC 2.6.1.52). Catalysed by phosphoserine aminotransferase: serC (EH206_12970).
3-Phosphonooxypyruvate <=> 3-Phospho-D-glycerate. 3-Phospho-D-glycerate + NAD+ <=> 3-Phosphonooxypyruvate + NADH + H+ (R01513, EC 1.1.1.95). Catalysed by D-3-phosphoglycerate dehydrogenase / 2-oxoglutarate reductase: EH206_07245, EH206_03055, EH206_20495.
O-Phospho-L-serine => L-Cysteine. O-Phospho-L-serine + Hydrogen sulfide <=> L-Cysteine + Orthophosphate (R07274, EC 2.5.1.47). Catalysed by cysteine synthase: EH206_16770, cysK.
1-Aminocyclopropane-1-carboxylate => 2-Oxobutanoate. 1-Aminocyclopropane-1-carboxylate + H2O <=> 2-Oxobutanoate + Ammonia (R00997, EC 3.5.99.7). Catalysed by 1-aminocyclopropane-1-carboxylate deaminase: EH206_22705.
O-Acetyl-L-serine => S-Sulfo-L-cysteine. O-Acetyl-L-serine + Thiosulfate <=> S-Sulfo-L-cysteine + Acetate (R03132, EC 2.5.1.144). Catalysed by S-sulfo-L-cysteine synthase (O-acetyl-L-serine-dependent): cysM (EH206_18075), EH206_14245.
L-Methionine S-oxide => L-Methionine. L-Methionine + Thioredoxin disulfide + H2O <=> L-Methionine S-oxide + Thioredoxin (R02025, EC 1.8.4.14). Catalysed by L-methionine (R)-S-oxide reductase: EH206_12105.
(2R)-3-Sulfolactate <=> 3-Sulfopyruvate. (2R)-3-Sulfolactate + NAD+ <=> 3-Sulfopyruvate + NADH + H+ (R07136, EC 1.1.1.37). Catalysed by malate dehydrogenase: EH206_18940.
D-Cysteate + H2O <=> Pyruvate + HSO3- + Ammonia (R13759). Catalysed by L-cysteate sulfo-lyase: EH206_14450, EH206_10630.

Modules complete in this genome:
Cysteine biosynthesis, serine => cysteine (M00021)
Methionine salvage pathway (M00034)
Cysteine biosynthesis, homocysteine + serine => cysteine (M00338)
Methionine biosynthesis, aspartate => homoserine => methionine (M00017)
